Gut microbiome atlas model msp_0811: Sulfur metabolism
Organism: [Staphylococcus] sp. CAG:324 (metagenomic species pangenome msp_0811)
3 reactions.
The model file names no subsystems; reactions are grouped by the subsystem or pathway that their identifiers have in BiGG, VMH, KEGG or MetaCyc, so a group may be only a fragment of its pathway.

1. 3'-Phospho-5'-adenylyl sulfate 3'(2')-phosphohydrolase, EC 3.1.3.7
   H2O + 3-phosphoadenylylsulfate -> Phosphate + H+ + APS  (cytosol)

2. adenosine 3',5'-bisphosphate,sulfite:oxidized-thioredoxin oxidoreductase, EC 1.8.4.8
   3-phosphoadenylylsulfate + trdrd -> Adenosine 3-5-bisphosphate + Sulfite + trdox  (cytosol)

3. Sulfite:oxygen oxidoreductase, EC 1.8.3.1
   H2O + O2 + Sulfite -> H2O2 + Sulfate + H+  (cytosol)